# Ribosome biogenesis in eukaryotes - Aquarana catesbeiana (American bullfrog) (part 4 of 4)
KEGG pathway acat03008
Organism: Aquarana catesbeiana (American bullfrog) (Eukaryotes > Animals > Amphibians > Anura)
Genes are placed on KEGG's reference pathway by orthology. The organism may not use every step.

## Genes
* 141120921: 5S ribosomal RNA [K01981]
* 141120922: 5S ribosomal RNA [K01981]
* 141120923: 5S ribosomal RNA [K01981]
* 141120924: 5S ribosomal RNA [K01981]
* 141120925: 5S ribosomal RNA [K01981]
* 141120926: 5S ribosomal RNA [K01981]
* 141120927: 5S ribosomal RNA [K01981]
* 141120930: 5S ribosomal RNA [K01981]
* 141120931: 5S ribosomal RNA [K01981]
* 141120932: 5S ribosomal RNA [K01981]
* 141120933: 5S ribosomal RNA [K01981]
* 141120934: 5S ribosomal RNA [K01981]
* 141120935: 5S ribosomal RNA [K01981]
* 141120936: 5S ribosomal RNA [K01981]
* 141120937: 5S ribosomal RNA [K01981]
* 141120938: 5S ribosomal RNA [K01981]
* 141120939: 5S ribosomal RNA [K01981]
* 141120940: 5S ribosomal RNA [K01981]
* 141120941: 5S ribosomal RNA [K01981]
* 141120942: 5S ribosomal RNA [K01981]
* 141120943: 5S ribosomal RNA [K01981]
* 141120944: 5S ribosomal RNA [K01981]
* 141120945: 5S ribosomal RNA [K01981]
* 141120946: 5S ribosomal RNA [K01981]
* 141120947: 5S ribosomal RNA [K01981]
* 141120948: 5S ribosomal RNA [K01981]
* 141120949: 5S ribosomal RNA [K01981]
* 141120950: 5S ribosomal RNA [K01981]
* 141120951: 5S ribosomal RNA [K01981]
* 141120952: 5S ribosomal RNA [K01981]
* 141120953: 5S ribosomal RNA [K01981]
* 141120954: 5S ribosomal RNA [K01981]
* 141120955: 5S ribosomal RNA [K01981]
* 141120956: 5S ribosomal RNA [K01981]
* 141120957: 5S ribosomal RNA [K01981]
* 141120958: 5S ribosomal RNA [K01981]
* 141120959: 5S ribosomal RNA [K01981]
* 141120960: 5S ribosomal RNA [K01981]
* 141120961: 5S ribosomal RNA [K01981]
* 141120962: 5S ribosomal RNA [K01981]
* 141120963: 5S ribosomal RNA [K01981]
* 141120964: 5S ribosomal RNA [K01981]
* 141120965: 5S ribosomal RNA [K01981]
* 141120966: 5S ribosomal RNA [K01981]
* 141120967: 5S ribosomal RNA [K01981]
* 141120968: 5S ribosomal RNA [K01981]
* 141120969: 5S ribosomal RNA [K01981]
* 141120970: 5S ribosomal RNA [K01981]
* 141120971: 5S ribosomal RNA [K01981]
* 141120972: 5S ribosomal RNA [K01981]
* 141120973: 5S ribosomal RNA [K01981]
* 141120974: 5S ribosomal RNA [K01981]
* 141120975: 5S ribosomal RNA [K01981]
* 141120976: 5S ribosomal RNA [K01981]
* 141120977: 5S ribosomal RNA [K01981]
* 141120978: 5S ribosomal RNA [K01981]
* 141120979: 5S ribosomal RNA [K01981]
* 141120981: 5S ribosomal RNA [K01981]
* 141120982: 5S ribosomal RNA [K01981]
* 141120983: 5S ribosomal RNA [K01981]
* 141120984: 5S ribosomal RNA [K01981]
* 141120985: 5S ribosomal RNA [K01981]
* 141120986: 5S ribosomal RNA [K01981]
* 141120987: 5S ribosomal RNA [K01981]
* 141120988: 5S ribosomal RNA [K01981]
* 141120989: 5S ribosomal RNA [K01981]
* 141120990: 5S ribosomal RNA [K01981]
* 141120992: 5S ribosomal RNA [K01981]
* 141120993: 5S ribosomal RNA [K01981]
* 141120994: 5S ribosomal RNA [K01981]
* 141120995: 5S ribosomal RNA [K01981]
* 141120996: 5S ribosomal RNA [K01981]
* 141120997: 5S ribosomal RNA [K01981]
* 141120998: 5S ribosomal RNA [K01981]
* 141120999: 5S ribosomal RNA [K01981]
* 141121000: 5S ribosomal RNA [K01981]
* 141121001: 5S ribosomal RNA [K01981]
* 141121002: 5S ribosomal RNA [K01981]
* 141121003: 5S ribosomal RNA [K01981]
* 141121004: 5S ribosomal RNA [K01981]
* 141121005: 5S ribosomal RNA [K01981]
* 141121006: 5S ribosomal RNA [K01981]
* 141121007: 5S ribosomal RNA [K01981]
* 141121008: 5S ribosomal RNA [K01981]
* 141121009: 5S ribosomal RNA [K01981]
* 141121010: 5S ribosomal RNA [K01981]
* 141121011: 5S ribosomal RNA [K01981]
* 141121012: 5S ribosomal RNA [K01981]
* 141121013: 5S ribosomal RNA [K01981]
* 141121014: 5S ribosomal RNA [K01981]
* 141121015: 5S ribosomal RNA [K01981]
* 141121035: 5S ribosomal RNA [K01981]
* 141121037: 5S ribosomal RNA [K01981]
* 141121038: 5S ribosomal RNA [K01981]
* 141121039: 5S ribosomal RNA [K01981]
* 141121040: 5S ribosomal RNA [K01981]
* 141121041: 5S ribosomal RNA [K01981]
* 141121042: 5S ribosomal RNA [K01981]
* 141121043: 5S ribosomal RNA [K01981]
* 141121044: 5S ribosomal RNA [K01981]
* 141121045: 5S ribosomal RNA [K01981]
* 141121046: 5S ribosomal RNA [K01981]
* 141121047: 5S ribosomal RNA [K01981]
* 141121048: 5S ribosomal RNA [K01981]
* 141121049: 5S ribosomal RNA [K01981]
* 141121050: 5S ribosomal RNA [K01981]
* 141121051: 5S ribosomal RNA [K01981]
* 141121053: 5S ribosomal RNA [K01981]
* 141121054: 5S ribosomal RNA [K01981]
* 141121055: 5S ribosomal RNA [K01981]
* 141121056: 5S ribosomal RNA [K01981]
* 141121057: 5S ribosomal RNA [K01981]
* 141121058: 5S ribosomal RNA [K01981]
* 141121059: 5S ribosomal RNA [K01981]
* 141121060: 5S ribosomal RNA [K01981]
* 141121061: 5S ribosomal RNA [K01981]
* 141121062: 5S ribosomal RNA [K01981]
* 141121063: 5S ribosomal RNA [K01981]
* 141121064: 5S ribosomal RNA [K01981]
* 141121065: 5S ribosomal RNA [K01981]
* 141121066: 5S ribosomal RNA [K01981]
* 141121067: 5S ribosomal RNA [K01981]
* 141121069: 5S ribosomal RNA [K01981]
* 141121070: 5S ribosomal RNA [K01981]
* 141121071: 5S ribosomal RNA [K01981]
* 141121072: 5S ribosomal RNA [K01981]
* 141121073: 5S ribosomal RNA [K01981]
* 141121074: 5S ribosomal RNA [K01981]
* 141121075: 5S ribosomal RNA [K01981]
* 141121076: 5S ribosomal RNA [K01981]
* 141121077: 5S ribosomal RNA [K01981]
* 141121078: 5S ribosomal RNA [K01981]
* 141121079: 5S ribosomal RNA [K01981]
* 141121080: 5S ribosomal RNA [K01981]
* 141121081: 5S ribosomal RNA [K01981]
* 141121082: 5S ribosomal RNA [K01981]
* 141121083: 5S ribosomal RNA [K01981]
* 141121086: 5S ribosomal RNA [K01981]
* 141121087: 5S ribosomal RNA [K01981]
* 141121088: 5S ribosomal RNA [K01981]
* 141121089: 5S ribosomal RNA [K01981]
* 141121090: 5S ribosomal RNA [K01981]
* 141121091: 5S ribosomal RNA [K01981]
* 141121092: 5S ribosomal RNA [K01981]
* 141121093: 5S ribosomal RNA [K01981]
* 141121094: 5S ribosomal RNA [K01981]
* 141121095: 5S ribosomal RNA [K01981]
* 141121096: 5S ribosomal RNA [K01981]
* 141121097: 5S ribosomal RNA [K01981]
* 141121098: 5S ribosomal RNA [K01981]
* 141121099: 5S ribosomal RNA [K01981]
* 141121100: 5S ribosomal RNA [K01981]
* 141121102: 5S ribosomal RNA [K01981]
* 141121103: 5S ribosomal RNA [K01981]
* 141121104: 5S ribosomal RNA [K01981]
* 141121105: 5S ribosomal RNA [K01981]
* 141121106: 5S ribosomal RNA [K01981]
* 141121107: 5S ribosomal RNA [K01981]
* 141121108: 5S ribosomal RNA [K01981]
* 141121109: 5S ribosomal RNA [K01981]
* 141121110: 5S ribosomal RNA [K01981]
* 141121111: 5S ribosomal RNA [K01981]
* 141121112: 5S ribosomal RNA [K01981]
* 141121113: 5S ribosomal RNA [K01981]
* 141121114: 5S ribosomal RNA [K01981]
* 141121115: 5S ribosomal RNA [K01981]
* 141121116: 5S ribosomal RNA [K01981]
* 141121118: 5S ribosomal RNA [K01981]
* 141121119: 5S ribosomal RNA [K01981]
* 141121120: 5S ribosomal RNA [K01981]
* 141121121: 5S ribosomal RNA [K01981]
* 141121122: 5S ribosomal RNA [K01981]
* 141121123: 5S ribosomal RNA [K01981]
* 141121124: 5S ribosomal RNA [K01981]
* 141121125: 5S ribosomal RNA [K01981]
* 141121126: 5S ribosomal RNA [K01981]
* 141121127: 5S ribosomal RNA [K01981]
* 141121128: 5S ribosomal RNA [K01981]
* 141121129: 5S ribosomal RNA [K01981]
* 141121130: 5S ribosomal RNA [K01981]
* 141121131: 5S ribosomal RNA [K01981]
* 141121132: 5S ribosomal RNA [K01981]
* 141121134: 5S ribosomal RNA [K01981]
* 141121135: 5S ribosomal RNA [K01981]
* 141121136: 5S ribosomal RNA [K01981]
* 141121137: 5S ribosomal RNA [K01981]
* 141121138: 5S ribosomal RNA [K01981]
* 141121139: 5S ribosomal RNA [K01981]
* 141121140: 5S ribosomal RNA [K01981]
* 141121141: 5S ribosomal RNA [K01981]
* 141121142: 5S ribosomal RNA [K01981]
* 141121143: 5S ribosomal RNA [K01981]
* 141121144: 5S ribosomal RNA [K01981]
* 141121145: 5S ribosomal RNA [K01981]
* 141121146: 5S ribosomal RNA [K01981]
* 141121147: 5S ribosomal RNA [K01981]
* 141121148: 5S ribosomal RNA [K01981]
* 141121150: 5S ribosomal RNA [K01981]
* 141121151: 5S ribosomal RNA [K01981]
* 141121152: 5S ribosomal RNA [K01981]
* 141121153: 5S ribosomal RNA [K01981]
* 141121154: 5S ribosomal RNA [K01981]
* 141121155: 5S ribosomal RNA [K01981]
* 141121156: 5S ribosomal RNA [K01981]
* 141121157: 5S ribosomal RNA [K01981]
* 141121158: 5S ribosomal RNA [K01981]
* 141121159: 5S ribosomal RNA [K01981]
* 141121160: 5S ribosomal RNA [K01981]
* 141121161: 5S ribosomal RNA [K01981]
* 141121162: 5S ribosomal RNA [K01981]
* 141121163: 5S ribosomal RNA [K01981]
* 141121164: 5S ribosomal RNA [K01981]
* 141121165: 5S ribosomal RNA [K01981]
* 141121166: 5S ribosomal RNA [K01981]
* 141121167: 5S ribosomal RNA [K01981]
* 141121168: 5S ribosomal RNA [K01981]
* 141121169: 5S ribosomal RNA [K01981]
* 141121170: 5S ribosomal RNA [K01981]
* 141121171: 5S ribosomal RNA [K01981]
* 141121172: 5S ribosomal RNA [K01981]
* 141121173: 5S ribosomal RNA [K01981]
* 141121174: 5S ribosomal RNA [K01981]
* 141121175: 5S ribosomal RNA [K01981]
* 141121176: 5S ribosomal RNA [K01981]
* 141121177: 5S ribosomal RNA [K01981]
* 141121178: 5S ribosomal RNA [K01981]
* 141121179: 5S ribosomal RNA [K01981]
* 141121180: 5S ribosomal RNA [K01981]
* 141121181: 5S ribosomal RNA [K01981]
* 141121182: 5S ribosomal RNA [K01981]
* 141121183: 5S ribosomal RNA [K01981]
* 141121184: 5S ribosomal RNA [K01981]
* 141121185: 5S ribosomal RNA [K01981]
* 141121186: 5S ribosomal RNA [K01981]
* 141121187: 5S ribosomal RNA [K01981]
* 141121188: 5S ribosomal RNA [K01981]
* 141121189: 5S ribosomal RNA [K01981]
* 141121191: 5S ribosomal RNA [K01981]
* 141121192: 5S ribosomal RNA [K01981]
* 141121193: 5S ribosomal RNA [K01981]
* 141121194: 5S ribosomal RNA [K01981]
* 141121195: 5S ribosomal RNA [K01981]
* 141121196: 5S ribosomal RNA [K01981]
* 141121197: 5S ribosomal RNA [K01981]
* 141121198: 5S ribosomal RNA [K01981]
* 141121199: 5S ribosomal RNA [K01981]
* 141121200: 5S ribosomal RNA [K01981]
* 141121202: 5S ribosomal RNA [K01981]
* 141121203: 5S ribosomal RNA [K01981]
* 141121204: 5S ribosomal RNA [K01981]
* 141121205: 5S ribosomal RNA [K01981]
* 141121206: 5S ribosomal RNA [K01981]
* 141121207: 5S ribosomal RNA [K01981]
* 141121208: 5S ribosomal RNA [K01981]
* 141121209: 5S ribosomal RNA [K01981]
* 141121210: 5S ribosomal RNA [K01981]
* 141121211: 5S ribosomal RNA [K01981]
* 141121212: 5S ribosomal RNA [K01981]
* 141121213: 5S ribosomal RNA [K01981]
* 141121214: 5S ribosomal RNA [K01981]
* 141121215: 5S ribosomal RNA [K01981]
* 141121216: 5S ribosomal RNA [K01981]
* 141121218: 5S ribosomal RNA [K01981]
* 141121219: 5S ribosomal RNA [K01981]
* 141121220: 5S ribosomal RNA [K01981]
* 141121221: 5S ribosomal RNA [K01981]
* 141121222: 5S ribosomal RNA [K01981]
* 141121223: 5S ribosomal RNA [K01981]
* 141121224: 5S ribosomal RNA [K01981]
* 141121225: 5S ribosomal RNA [K01981]
* 141121226: 5S ribosomal RNA [K01981]
* 141121227: 5S ribosomal RNA [K01981]
* 141121228: 5S ribosomal RNA [K01981]
* 141121229: 5S ribosomal RNA [K01981]
* 141121230: 5S ribosomal RNA [K01981]
* 141121231: 5S ribosomal RNA [K01981]
* 141121232: 5S ribosomal RNA [K01981]
* 141121234: 5S ribosomal RNA [K01981]
* 141121235: 5S ribosomal RNA [K01981]
* 141121236: 5S ribosomal RNA [K01981]
* 141121237: 5S ribosomal RNA [K01981]
* 141121238: 5S ribosomal RNA [K01981]
* 141121239: 5S ribosomal RNA [K01981]
* 141121240: 5S ribosomal RNA [K01981]
* 141121241: 5S ribosomal RNA [K01981]
* 141121242: 5S ribosomal RNA [K01981]
* 141121243: 5S ribosomal RNA [K01981]
* 141121244: 5S ribosomal RNA [K01981]
* 141121245: 5S ribosomal RNA [K01981]
* 141121246: 5S ribosomal RNA [K01981]
* 141121247: 5S ribosomal RNA [K01981]
* 141121248: 5S ribosomal RNA [K01981]
* 141121249: 5S ribosomal RNA [K01981]
* 141121250: 5S ribosomal RNA [K01981]
* 141121251: 5S ribosomal RNA [K01981]
* 141121252: 5S ribosomal RNA [K01981]
* 141121253: 5S ribosomal RNA [K01981]
* 141121254: 5S ribosomal RNA [K01981]
* 141121255: 5S ribosomal RNA [K01981]
* 141121256: 5S ribosomal RNA [K01981]
* 141121257: 5S ribosomal RNA [K01981]
* 141121258: 5S ribosomal RNA [K01981]
* 141121260: 5S ribosomal RNA [K01981]
* 141121261: 5S ribosomal RNA [K01981]
* 141121262: 5S ribosomal RNA [K01981]
* 141121263: 5S ribosomal RNA [K01981]
* 141121264: 5S ribosomal RNA [K01981]
* 141121265: 5S ribosomal RNA [K01981]
* 141121266: 5S ribosomal RNA [K01981]
* 141121267: 5S ribosomal RNA [K01981]
* 141121268: 5S ribosomal RNA [K01981]
* 141121269: 5S ribosomal RNA [K01981]
* 141121270: 5S ribosomal RNA [K01981]
* 141121271: 5S ribosomal RNA [K01981]
* 141121272: 5S ribosomal RNA [K01981]
* 141121273: 5S ribosomal RNA [K01981]
* 141121274: 5S ribosomal RNA [K01981]
* 141121276: 5S ribosomal RNA [K01981]
* 141121277: 5S ribosomal RNA [K01981]
* 141121278: 5S ribosomal RNA [K01981]
* 141121279: 5S ribosomal RNA [K01981]
* 141121280: 5S ribosomal RNA [K01981]
* 141121283: 5S ribosomal RNA [K01981]
* 141121284: 5S ribosomal RNA [K01981]
* 141121285: 5S ribosomal RNA [K01981]
* 141121286: 5S ribosomal RNA [K01981]
* 141121287: 5S ribosomal RNA [K01981]
* 141121288: 5S ribosomal RNA [K01981]
* 141121289: 5S ribosomal RNA [K01981]
* 141121290: 5S ribosomal RNA [K01981]
* 141121291: 5S ribosomal RNA [K01981]
* 141121292: 5S ribosomal RNA [K01981]
* 141121293: 5S ribosomal RNA [K01981]
* 141121294: 5S ribosomal RNA [K01981]
* 141121295: 5S ribosomal RNA [K01981]
* 141121296: 5S ribosomal RNA [K01981]
* 141121297: 5S ribosomal RNA [K01981]
* 141121298: 5S ribosomal RNA [K01981]
* 141121299: 5S ribosomal RNA [K01981]
* 141121300: 5S ribosomal RNA [K01981]
* 141121301: 5S ribosomal RNA [K01981]
* 141121302: 5S ribosomal RNA [K01981]
* 141121303: 5S ribosomal RNA [K01981]
* 141121304: 5S ribosomal RNA [K01981]
* 141121305: 5S ribosomal RNA [K01981]
* 141121306: 5S ribosomal RNA [K01981]
* 141121307: 5S ribosomal RNA [K01981]
* 141121308: 5S ribosomal RNA [K01981]
* 141124186: 5S ribosomal RNA [K01981]
* 141124192: 5S ribosomal RNA [K01981]
* 141124203: 5S ribosomal RNA [K01981]
* 141124289: 5S ribosomal RNA [K01981]
* 141125079: 5S ribosomal RNA [K01981]
* 141125141: 5S ribosomal RNA [K01981]
* 141125152: 5S ribosomal RNA [K01981]
* 141125164: 5S ribosomal RNA [K01981]
* 141130170: 5S ribosomal RNA [K01981]
* 141130228: 5S ribosomal RNA [K01981]
* 141130344: 5S ribosomal RNA [K01981]
* 141130462: 5S ribosomal RNA [K01981]
* 141130578: 5S ribosomal RNA [K01981]
* 141130683: 5S ribosomal RNA [K01981]
* 141130767: 5S ribosomal RNA [K01981]
* 141130819: 5S ribosomal RNA [K01981]
* 141130923: 5S ribosomal RNA [K01981]
* 141131037: 5S ribosomal RNA [K01981]
* 141134959: 5S ribosomal RNA [K01981]
* 141135005: 5S ribosomal RNA [K01981]
* 141135122: 5S ribosomal RNA [K01981]
* 141135235: 5S ribosomal RNA [K01981]
* 141135792: 5S ribosomal RNA [K01981]
* 141135879: 5S ribosomal RNA [K01981]
* 141135923: 5S ribosomal RNA [K01981]
* 141135991: 5S ribosomal RNA [K01981]
* 141141631: 5S ribosomal RNA [K01981]
* 141141653: 5S ribosomal RNA [K01981]
* 141141665: 5S ribosomal RNA [K01981]
* 141141676: 5S ribosomal RNA [K01981]
* 141141687: 5S ribosomal RNA [K01981]
* 141141698: 5S ribosomal RNA [K01981]
* 141141710: 5S ribosomal RNA [K01981]
* 141141722: 5S ribosomal RNA [K01981]
* 141141739: 5S ribosomal RNA [K01981]
* 141141800: 5S ribosomal RNA [K01981]
* 141141915: 5S ribosomal RNA [K01981]
* 141142023: 5S ribosomal RNA [K01981]
* 141146208: 5S ribosomal RNA [K01981]
* 141146209: 5S ribosomal RNA [K01981]
* 141146210: 5S ribosomal RNA [K01981]
* 141146211: 5S ribosomal RNA [K01981]
* 141146212: 5S ribosomal RNA [K01981]
* 141146213: 5S ribosomal RNA [K01981]
* 141146214: 5S ribosomal RNA [K01981]
* 141146215: 5S ribosomal RNA [K01981]
* 141146216: 5S ribosomal RNA [K01981]
* 141146217: 5S ribosomal RNA [K01981]
* 141146218: 5S ribosomal RNA [K01981]
* 141146219: 5S ribosomal RNA [K01981]
* 141146220: 5S ribosomal RNA [K01981]
* 141146221: 5S ribosomal RNA [K01981]
* 141146222: 5S ribosomal RNA [K01981]
* 141146223: 5S ribosomal RNA [K01981]
* 141146224: 5S ribosomal RNA [K01981]
* 141146225: 5S ribosomal RNA [K01981]
* 141146226: 5S ribosomal RNA [K01981]
* 141146227: 5S ribosomal RNA [K01981]
* 141146228: 5S ribosomal RNA [K01981]
* 141146229: 5S ribosomal RNA [K01981]
* 141146230: 5S ribosomal RNA [K01981]
* 141146231: 5S ribosomal RNA [K01981]
* 141146232: 5S ribosomal RNA [K01981]
* 141146235: 5S ribosomal RNA [K01981]
* 141146236: 5S ribosomal RNA [K01981]
* 141146237: 5S ribosomal RNA [K01981]
* 141146238: 5S ribosomal RNA [K01981]
* 141146239: 5S ribosomal RNA [K01981]
* 141146240: 5S ribosomal RNA [K01981]
* 141146241: 5S ribosomal RNA [K01981]
* 141146242: 5S ribosomal RNA [K01981]
* 141146243: 5S ribosomal RNA [K01981]
* 141146244: 5S ribosomal RNA [K01981]
* 141146245: 5S ribosomal RNA [K01981]
* 141146246: 5S ribosomal RNA [K01981]
* 141146247: 5S ribosomal RNA [K01981]
* 141146248: 5S ribosomal RNA [K01981]
* 141146249: 5S ribosomal RNA [K01981]
* 141146251: 5S ribosomal RNA [K01981]
* 141146252: 5S ribosomal RNA [K01981]
* 141146253: 5S ribosomal RNA [K01981]
* 141146254: 5S ribosomal RNA [K01981]
* 141146255: 5S ribosomal RNA [K01981]
* 141146256: 5S ribosomal RNA [K01981]
* 141146257: 5S ribosomal RNA [K01981]
* 141146258: 5S ribosomal RNA [K01981]
* 141146259: 5S ribosomal RNA [K01981]
* 141146260: 5S ribosomal RNA [K01981]
* 141146261: 5S ribosomal RNA [K01981]
* 141146262: 5S ribosomal RNA [K01981]
* 141146263: 5S ribosomal RNA [K01981]
* 141146264: 5S ribosomal RNA [K01981]
* 141146265: 5S ribosomal RNA [K01981]
* 141146266: 5S ribosomal RNA [K01981]
* 141146267: 5S ribosomal RNA [K01981]
* 141146268: 5S ribosomal RNA [K01981]
* 141146269: 5S ribosomal RNA [K01981]
* 141146270: 5S ribosomal RNA [K01981]
* 141146271: 5S ribosomal RNA [K01981]
* 141146272: 5S ribosomal RNA [K01981]
* 141146273: 5S ribosomal RNA [K01981]
* 141146274: 5S ribosomal RNA [K01981]
* 141146275: 5S ribosomal RNA [K01981]
* 141146276: 5S ribosomal RNA [K01981]
* 141146277: 5S ribosomal RNA [K01981]
* 141146278: 5S ribosomal RNA [K01981]
* 141146279: 5S ribosomal RNA [K01981]
* 141146280: 5S ribosomal RNA [K01981]
* 141146281: 5S ribosomal RNA [K01981]
* 141146282: 5S ribosomal RNA [K01981]
* 141146283: 5S ribosomal RNA [K01981]
* 141146284: 5S ribosomal RNA [K01981]
* 141146285: 5S ribosomal RNA [K01981]
* 141146286: 5S ribosomal RNA [K01981]
* 141146287: 5S ribosomal RNA [K01981]
* 141146288: 5S ribosomal RNA [K01981]
* 141146289: 5S ribosomal RNA [K01981]
* 141146290: 5S ribosomal RNA [K01981]
* 141146291: 5S ribosomal RNA [K01981]
* 141146292: 5S ribosomal RNA [K01981]
* 141146293: 5S ribosomal RNA [K01981]
* 141146294: 5S ribosomal RNA [K01981]
* 141146295: 5S ribosomal RNA [K01981]
* 141146296: 5S ribosomal RNA [K01981]
* 141146297: 5S ribosomal RNA [K01981]
* 141146298: 5S ribosomal RNA [K01981]
* 141146299: 5S ribosomal RNA [K01981]
* 141146300: 5S ribosomal RNA [K01981]
* 141146301: 5S ribosomal RNA [K01981]
* 141146302: 5S ribosomal RNA [K01981]
* 141146303: 5S ribosomal RNA [K01981]
* 141146304: 5S ribosomal RNA [K01981]
* 141146305: 5S ribosomal RNA [K01981]
* 141146306: 5S ribosomal RNA [K01981]
* 141146307: 5S ribosomal RNA [K01981]
* 141146308: 5S ribosomal RNA [K01981]
* 141146309: 5S ribosomal RNA [K01981]
* 141146310: 5S ribosomal RNA [K01981]
* 141146312: 5S ribosomal RNA [K01981]
* 141146313: 5S ribosomal RNA [K01981]
* 141146314: 5S ribosomal RNA [K01981]
* 141146315: 5S ribosomal RNA [K01981]
* 141146316: 5S ribosomal RNA [K01981]
* 141146317: 5S ribosomal RNA [K01981]
* 141146318: 5S ribosomal RNA [K01981]
* 141146323: 5S ribosomal RNA [K01981]
* 141146329: 5S ribosomal RNA [K01981]
* 141146342: 5S ribosomal RNA [K01981]
* 141146353: 5S ribosomal RNA [K01981]
* 141146365: 5S ribosomal RNA [K01981]
* 141146376: 5S ribosomal RNA [K01981]
* 141146386: 5S ribosomal RNA [K01981]
* 141146387: 5S ribosomal RNA [K01981]
* 141146388: 5S ribosomal RNA [K01981]
* 141146389: 5S ribosomal RNA [K01981]
* 141146391: 5S ribosomal RNA [K01981]
* 141146392: 5S ribosomal RNA [K01981]
* 141146393: 5S ribosomal RNA [K01981]
* 141146394: 5S ribosomal RNA [K01981]
* 141146402: 5S ribosomal RNA [K01981]
* 141146411: 5S ribosomal RNA [K01981]
* 141146422: 5S ribosomal RNA [K01981]
* 141146431: 5S ribosomal RNA [K01981]
* 141146442: 5S ribosomal RNA [K01981]
* 141146453: 5S ribosomal RNA [K01981]
* 141146462: 5S ribosomal RNA [K01981]
* 141146473: 5S ribosomal RNA [K01981]
* 141146480: 5S ribosomal RNA [K01981]
* 141146486: 5S ribosomal RNA [K01981]
* 141146497: 5S ribosomal RNA [K01981]
* 141146507: 5S ribosomal RNA [K01981]
* 141146517: 5S ribosomal RNA [K01981]
* 141146529: 5S ribosomal RNA [K01981]
* 141146540: 5S ribosomal RNA [K01981]
* 141146552: 5S ribosomal RNA [K01981]
* 141146563: 5S ribosomal RNA [K01981]
* 141146564: 5S ribosomal RNA [K01981]
* 141146565: 5S ribosomal RNA [K01981]
* 141146566: 5S ribosomal RNA [K01981]
* 141146567: 5S ribosomal RNA [K01981]
* 141146568: 5S ribosomal RNA [K01981]
* 141146570: 5S ribosomal RNA [K01981]
* 141146571: 5S ribosomal RNA [K01981]
* 141146572: 5S ribosomal RNA [K01981]
* 141114746: 28S ribosomal RNA [K01982]
* 141114747: 28S ribosomal RNA [K01982]
* 141114748: 28S ribosomal RNA [K01982]
* 141114749: 28S ribosomal RNA [K01982]
* 141114750: 28S ribosomal RNA [K01982]
* 141114752: 28S ribosomal RNA [K01982]
* 141114753: 28S ribosomal RNA [K01982]
* 141114754: 28S ribosomal RNA [K01982]
* 141114755: 28S ribosomal RNA [K01982]
* 141114756: 28S ribosomal RNA [K01982]
* 141135783: 28S ribosomal RNA [K01982]
* 141135784: 28S ribosomal RNA [K01982]
* 141135785: 28S ribosomal RNA [K01982]
* 141114604: 5.8S ribosomal RNA [K01986]
* 141114605: 5.8S ribosomal RNA [K01986]
* 141114606: 5.8S ribosomal RNA [K01986]
* 141114607: 5.8S ribosomal RNA [K01986]
* 141114608: 5.8S ribosomal RNA [K01986]
* 141114609: 5.8S ribosomal RNA [K01986]
* 141114611: 5.8S ribosomal RNA [K01986]
* 141114612: 5.8S ribosomal RNA [K01986]
* 141114613: 5.8S ribosomal RNA [K01986]
* 141114614: 5.8S ribosomal RNA [K01986]
* 141114615: 5.8S ribosomal RNA [K01986]
* 141114617: 5.8S ribosomal RNA [K01986]
* 141114618: 5.8S ribosomal RNA [K01986]
* 141135788: 5.8S ribosomal RNA [K01986]
* 141135789: 5.8S ribosomal RNA [K01986]
* 141135790: 5.8S ribosomal RNA [K01986]
* 141135791: 5.8S ribosomal RNA [K01986]
* CSNK2A2 (141112650): casein kinase II subunit alpha [K03097; EC 2.7.11.1]
* CSNK2A1 (141113956): casein kinase II subunit alpha [K03097; EC 2.7.11.1]
* CSNK2B (141107918): casein kinase II subunit beta [K03115]
* EIF6 (141114513): translation initiation factor 6 [K03264]
* POP5 (141143112): ribonuclease P/MRP protein subunit POP5 [K03537; EC 3.1.26.5]
* POP4 (141112765): ribonuclease P protein subunit POP4 [K03538; EC 3.1.26.5]
* RPP30 (141106044): ribonuclease P/MRP protein subunit RPP1 [K03539; EC 3.1.26.5]
* DROSHA (141144831): ribonuclease III [K03685; EC 3.1.26.3]
* GTPBP4 (141144332): nucleolar GTP-binding protein [K06943]
* RIOK1 (141144910): RIO kinase 1 [K07178; EC 2.7.11.1]
* RIOK2 (141137136): RIO kinase 2 [K07179; EC 2.7.11.1]
* NMD3 (141139726): 60S ribosomal export protein NMD3 [K07562]
* RAN (141140793): GTP-binding nuclear protein Ran [K07936]
* RCL1 (141147816): RNA 3'-terminal phosphate cyclase-like protein [K11108]
* GAR1 (141110817): H/ACA ribonucleoprotein complex subunit 1 [K11128]
* NHP2 (141132239): H/ACA ribonucleoprotein complex subunit 2 [K11129]
* NOP10 (141145113): H/ACA ribonucleoprotein complex subunit 3 [K11130]
* DKC1 (141108732): H/ACA ribonucleoprotein complex subunit 4 [K11131; EC 5.4.99.-]
* NOB1 (141112809): RNA-binding protein NOB1 [K11883]
* XRN1 (141139645): 5'-3' exoribonuclease 1 [K12618; EC 3.1.13.-]
* XRN2 (141140703): 5'-3' exoribonuclease 2 [K12619; EC 3.1.13.-]
* SNU13 (141103299): U4/U6 small nuclear ribonucleoprotein SNU13 [K12845]
* REXO2 (141110846): oligoribonuclease [K13288; EC 3.1.-.-]
* NXF1 (141112463): nuclear RNA export factor [K14284]
* NXT2 (141108117): NTF2-related export protein 1/2 [K14285]
* XPO1 (141140675): exportin-1 [K14290]
* 141101894: small nucleolar RNA U3 [K14483]
* 141101895: small nucleolar RNA U3 [K14483]
* 141104008: small nucleolar RNA U3 [K14483]
* 141106975: small nucleolar RNA U3 [K14483]
* 141130171: small nucleolar RNA U3 [K14483]
* 141130172: small nucleolar RNA U3 [K14483]
* 141130173: small nucleolar RNA U3 [K14483]
* 141130174: small nucleolar RNA U3 [K14483]
* 141130175: small nucleolar RNA U3 [K14483]
* 141130177: small nucleolar RNA U3 [K14483]
* 141130178: small nucleolar RNA U3 [K14483]
* 141130179: small nucleolar RNA U3 [K14483]
* 141130180: small nucleolar RNA U3 [K14483]
* 141130181: small nucleolar RNA U3 [K14483]
* 141130182: small nucleolar RNA U3 [K14483]
* 141130184: small nucleolar RNA U3 [K14483]
* 141130190: small nucleolar RNA U3 [K14483]
* 141130191: small nucleolar RNA U3 [K14483]
* 141130192: small nucleolar RNA U3 [K14483]
* 141130193: small nucleolar RNA U3 [K14483]
* 141130194: small nucleolar RNA U3 [K14483]
* 141130897: small nucleolar RNA U3 [K14483]
* 141130898: small nucleolar RNA U3 [K14483]
* 141130899: small nucleolar RNA U3 [K14483]
* 141130900: small nucleolar RNA U3 [K14483]
* 141130902: small nucleolar RNA U3 [K14483]
* 141130903: small nucleolar RNA U3 [K14483]
* 141130904: small nucleolar RNA U3 [K14483]
* 141130906: small nucleolar RNA U3 [K14483]
* 141130907: small nucleolar RNA U3 [K14483]
* 141130908: small nucleolar RNA U3 [K14483]
* 141130909: small nucleolar RNA U3 [K14483]
* 141130910: small nucleolar RNA U3 [K14483]
* 141130911: small nucleolar RNA U3 [K14483]
* 141130912: small nucleolar RNA U3 [K14483]
* 141130913: small nucleolar RNA U3 [K14483]
* 141130914: small nucleolar RNA U3 [K14483]
* 141130915: small nucleolar RNA U3 [K14483]
* 141130918: small nucleolar RNA U3 [K14483]
* 141130919: small nucleolar RNA U3 [K14483]
* 141130920: small nucleolar RNA U3 [K14483]
* 141130921: small nucleolar RNA U3 [K14483]
* 141130922: small nucleolar RNA U3 [K14483]
* 141130924: small nucleolar RNA U3 [K14483]
* 141130925: small nucleolar RNA U3 [K14483]
* 141130926: small nucleolar RNA U3 [K14483]
* 141130927: small nucleolar RNA U3 [K14483]
* 141130930: small nucleolar RNA U3 [K14483]
* 141130932: small nucleolar RNA U3 [K14483]
* 141130933: small nucleolar RNA U3 [K14483]
* 141130934: small nucleolar RNA U3 [K14483]
* 141130935: small nucleolar RNA U3 [K14483]
* 141130936: small nucleolar RNA U3 [K14483]
* 141130937: small nucleolar RNA U3 [K14483]
* 141130938: small nucleolar RNA U3 [K14483]
* 141130939: small nucleolar RNA U3 [K14483]
* 141130940: small nucleolar RNA U3 [K14483]
* 141130941: small nucleolar RNA U3 [K14483]
* 141130943: small nucleolar RNA U3 [K14483]
* 141130944: small nucleolar RNA U3 [K14483]
* 141130945: small nucleolar RNA U3 [K14483]
* 141130946: small nucleolar RNA U3 [K14483]
* 141130947: small nucleolar RNA U3 [K14483]
* 141130948: small nucleolar RNA U3 [K14483]
* 141130949: small nucleolar RNA U3 [K14483]
* 141130950: small nucleolar RNA U3 [K14483]
* 141130951: small nucleolar RNA U3 [K14483]
* 141130952: small nucleolar RNA U3 [K14483]
* 141130954: small nucleolar RNA U3 [K14483]
* 141130955: small nucleolar RNA U3 [K14483]
* 141130956: small nucleolar RNA U3 [K14483]
* 141130957: small nucleolar RNA U3 [K14483]
* 141130958: small nucleolar RNA U3 [K14483]
* 141130959: small nucleolar RNA U3 [K14483]
* 141130960: small nucleolar RNA U3 [K14483]
* 141130961: small nucleolar RNA U3 [K14483]
* 141130962: small nucleolar RNA U3 [K14483]
* 141130963: small nucleolar RNA U3 [K14483]
* 141130965: small nucleolar RNA U3 [K14483]
* 141130966: small nucleolar RNA U3 [K14483]
* 141130967: small nucleolar RNA U3 [K14483]
* 141130968: small nucleolar RNA U3 [K14483]
* 141130969: small nucleolar RNA U3 [K14483]
* 141130970: small nucleolar RNA U3 [K14483]
* 141130971: small nucleolar RNA U3 [K14483]
* 141130972: small nucleolar RNA U3 [K14483]
* 141130973: small nucleolar RNA U3 [K14483]
* 141130974: small nucleolar RNA U3 [K14483]
* 141130976: small nucleolar RNA U3 [K14483]
* 141130977: small nucleolar RNA U3 [K14483]
* 141130978: small nucleolar RNA U3 [K14483]
* 141130979: small nucleolar RNA U3 [K14483]
* 141130980: small nucleolar RNA U3 [K14483]
* 141130981: small nucleolar RNA U3 [K14483]
* 141130982: small nucleolar RNA U3 [K14483]
* 141130983: small nucleolar RNA U3 [K14483]
* 141130984: small nucleolar RNA U3 [K14483]
* 141130985: small nucleolar RNA U3 [K14483]
* 141130987: small nucleolar RNA U3 [K14483]
* 141130988: small nucleolar RNA U3 [K14483]
* 141130989: small nucleolar RNA U3 [K14483]
* 141130990: small nucleolar RNA U3 [K14483]
* 141130991: small nucleolar RNA U3 [K14483]
* 141130992: small nucleolar RNA U3 [K14483]
* 141130993: small nucleolar RNA U3 [K14483]
* 141130994: small nucleolar RNA U3 [K14483]
* 141130995: small nucleolar RNA U3 [K14483]
* 141130996: small nucleolar RNA U3 [K14483]
* 141130999: small nucleolar RNA U3 [K14483]
* 141131000: small nucleolar RNA U3 [K14483]
* 141131001: small nucleolar RNA U3 [K14483]
* 141131002: small nucleolar RNA U3 [K14483]
* 141131003: small nucleolar RNA U3 [K14483]
* 141131004: small nucleolar RNA U3 [K14483]
* 141131005: small nucleolar RNA U3 [K14483]
* 141131006: small nucleolar RNA U3 [K14483]
* 141131007: small nucleolar RNA U3 [K14483]
* 141131009: small nucleolar RNA U3 [K14483]
* 141131010: small nucleolar RNA U3 [K14483]
* 141131011: small nucleolar RNA U3 [K14483]
* 141131012: small nucleolar RNA U3 [K14483]
* 141131013: small nucleolar RNA U3 [K14483]
* 141131014: small nucleolar RNA U3 [K14483]
* 141131015: small nucleolar RNA U3 [K14483]
* 141131016: small nucleolar RNA U3 [K14483]
* 141131017: small nucleolar RNA U3 [K14483]
* 141131018: small nucleolar RNA U3 [K14483]
* 141131020: small nucleolar RNA U3 [K14483]
* 141131021: small nucleolar RNA U3 [K14483]
* 141131022: small nucleolar RNA U3 [K14483]
* 141131023: small nucleolar RNA U3 [K14483]
* 141131024: small nucleolar RNA U3 [K14483]
* 141131026: small nucleolar RNA U3 [K14483]
* 141131027: small nucleolar RNA U3 [K14483]
* 141131028: small nucleolar RNA U3 [K14483]
* 141131029: small nucleolar RNA U3 [K14483]
* 141131030: small nucleolar RNA U3 [K14483]
* 141131032: small nucleolar RNA U3 [K14483]
* 141131033: small nucleolar RNA U3 [K14483]
* 141131034: small nucleolar RNA U3 [K14483]
* 141131035: small nucleolar RNA U3 [K14483]
* 141131036: small nucleolar RNA U3 [K14483]
* 141131038: small nucleolar RNA U3 [K14483]
* 141131039: small nucleolar RNA U3 [K14483]
* 141131040: small nucleolar RNA U3 [K14483]
* 141131041: small nucleolar RNA U3 [K14483]
* 141131042: small nucleolar RNA U3 [K14483]
* 141131044: small nucleolar RNA U3 [K14483]
* 141131045: small nucleolar RNA U3 [K14483]
* 141131046: small nucleolar RNA U3 [K14483]
* 141131047: small nucleolar RNA U3 [K14483]
* 141131048: small nucleolar RNA U3 [K14483]
* 141131049: small nucleolar RNA U3 [K14483]
* 141131050: small nucleolar RNA U3 [K14483]
* 141131052: small nucleolar RNA U3 [K14483]
* 141131053: small nucleolar RNA U3 [K14483]
* 141131054: small nucleolar RNA U3 [K14483]
* 141131056: small nucleolar RNA U3 [K14483]
* 141131057: small nucleolar RNA U3 [K14483]
* 141131058: small nucleolar RNA U3 [K14483]
* 141131059: small nucleolar RNA U3 [K14483]
* 141131060: small nucleolar RNA U3 [K14483]
* 141131061: small nucleolar RNA U3 [K14483]
* 141131062: small nucleolar RNA U3 [K14483]
* 141131063: small nucleolar RNA U3 [K14483]
* 141131064: small nucleolar RNA U3 [K14483]
* 141131065: small nucleolar RNA U3 [K14483]
* 141131068: small nucleolar RNA U3 [K14483]
* 141131069: small nucleolar RNA U3 [K14483]
* 141131070: small nucleolar RNA U3 [K14483]
* 141131071: small nucleolar RNA U3 [K14483]
* 141131072: small nucleolar RNA U3 [K14483]
* 141131073: small nucleolar RNA U3 [K14483]
* 141131074: small nucleolar RNA U3 [K14483]
* 141131075: small nucleolar RNA U3 [K14483]
* 141131076: small nucleolar RNA U3 [K14483]
* 141131077: small nucleolar RNA U3 [K14483]
* 141131079: small nucleolar RNA U3 [K14483]
* 141131080: small nucleolar RNA U3 [K14483]
* 141131081: small nucleolar RNA U3 [K14483]
* 141131082: small nucleolar RNA U3 [K14483]
* 141131084: small nucleolar RNA U3 [K14483]
* 141131085: small nucleolar RNA U3 [K14483]
* 141131086: small nucleolar RNA U3 [K14483]
* 141131087: small nucleolar RNA U3 [K14483]
* 141131088: small nucleolar RNA U3 [K14483]
* 141131089: small nucleolar RNA U3 [K14483]
* 141131091: small nucleolar RNA U3 [K14483]
* 141131092: small nucleolar RNA U3 [K14483]
* 141131093: small nucleolar RNA U3 [K14483]
* 141131094: small nucleolar RNA U3 [K14483]
* 141131095: small nucleolar RNA U3 [K14483]
* 141142014: small nucleolar RNA U3 [K14483]
* 141142015: small nucleolar RNA U3 [K14483]
* 141146489: small nucleolar RNA U3 [K14483]
* NAT10 (141111964): N-acetyltransferase 10 [K14521; EC 2.3.1.-]
* RPP25L (141121930): ribonucleases P/MRP protein subunit RPP25 [K14525; EC 3.1.26.5]
* RPP25 (141131583): ribonucleases P/MRP protein subunit RPP25 [K14525; EC 3.1.26.5]
* POP7 (141134898): ribonuclease P/MRP protein subunit RPP20 [K14527; EC 3.1.26.5]
* RPP40 (141144896): ribonucleases P/MRP protein subunit RPP40 [K14530; EC 3.1.26.5]
* EFL1 (141131381): ribosome assembly protein 1 [K14536; EC 3.6.5.-]
* GNL2 (141128310): nuclear GTP-binding protein [K14537]
* GNL3 (141103149): nuclear GTP-binding protein [K14538]
* GNL3L (141108515): nuclear GTP-binding protein [K14538]
* LSG1 (141139828): large subunit GTPase 1 [K14539; EC 3.6.1.-]
* NOL6 (141131288): U3 small nucleolar RNA-associated protein 22 [K14544]
* RRP7A (141103793): ribosomal RNA-processing protein 7 [K14545]
* 141141082: U3 small nucleolar RNA-associated protein 5 [K14546]
* UTP4 (141112618): U3 small nucleolar RNA-associated protein 4 [K14548]
* UTP15 (141134797): U3 small nucleolar RNA-associated protein 15 [K14549]
* WDR75 (141146692): NET1-associated nuclear protein 1 (U3 small nucleolar RNA-associated protein 17) [K14552]
* UTP18 (141113526): U3 small nucleolar RNA-associated protein 18 [K14553]
* WDR36 (141137708): U3 small nucleolar RNA-associated protein 21 [K14554]
* TBL3 (141148748): U3 small nucleolar RNA-associated protein 13 [K14555]
* WDR3 (141129476): U3 small nucleolar RNA-associated protein 12 [K14556]
* UTP6 (141112629): U3 small nucleolar RNA-associated protein 6 [K14557]
* 141145671: periodic tryptophan protein 2 [K14558]
* MPHOSPH10 (141131507): U3 small nucleolar RNA-associated protein MPP10 [K14559]
* IMP3 (141128234): U3 small nucleolar ribonucleoprotein protein IMP3 [K14560]
* IMP4 (141108291): U3 small nucleolar ribonucleoprotein protein IMP4 [K14561]
* FBL (141110391): rRNA 2'-O-methyltransferase fibrillarin [K14563; EC 2.1.1.-]
* NOP56 (141129766): nucleolar protein 56 [K14564]
* NOP58 (141146751): nucleolar protein 58 [K14565]
* FCF1 (141116351): U3 small nucleolar RNA-associated protein 24 [K14566]
* UTP14A (141107403): U3 small nucleolar RNA-associated protein 14 [K14567]
* BMS1 (141106233): ribosome biogenesis protein BMS1 [K14569]
* REXO5 (141101760): RNA exonuclease [K14570; EC 3.1.-.-]
* REXO1 (141105380): RNA exonuclease [K14570; EC 3.1.-.-]
* 141148420: RNA exonuclease [K14570; EC 3.1.-.-]
* NVL (141140822): ribosome biogenesis ATPase [K14571]
* MDN1 (141141248): midasin [K14572]
* RBM28 (141131715): nucleolar protein 4 [K14573]
* SBDS (141128052): ribosome maturation protein SDO1 [K14574]
* AFG2A (141111369): ATPase family gene 2 protein homolog A [K14575]
* AK6 (141135398): adenylate kinase [K18532; EC 2.7.4.3]
